Organism: Lactuca sativa
Source: LettuceCyc enzyme list, placed on PMN pathways by enzyme name (computationally predicted pathway/genome database)

Steps:
1. prenyl diphosphate + 3-methylbut-3-en-1-yl diphosphate => geranyl diphosphate + diphosphate (EC 2.5.1.1)
   enzyme: geranyl diphosphate synthase, encoded by LSAT_1_V5_GN_5_2060, LSAT_1_V5_GN_9_93760, LSAT_1_V5_GN_6_100621, LSAT_1_V5_GN_7_49040, LSAT_1_V5_GN_7_114941, LSAT_1_V5_GN_3_33400, LSAT_1_V5_GN_9_93420
2. geranyl diphosphate + H2O => (3R)-linalool + diphosphate (EC 4.2.3.26)
   enzyme: linalool synthase, encoded by LSAT_1_V5_GN_6_33381, LSAT_1_V5_GN_6_33321, LSAT_1_V5_GN_6_32320, LSAT_1_V5_GN_6_33341, LSAT_1_V5_GN_8_142860, LSAT_1_V5_GN_8_142841, LSAT_1_V5_GN_8_143560, LSAT_1_V5_GN_8_142801, LSAT_1_V5_GN_8_143701, LSAT_1_V5_GN_8_143440, LSAT_1_V5_GN_2_110381

Genes (18): LSAT_1_V5_GN_5_2060, LSAT_1_V5_GN_9_93760, LSAT_1_V5_GN_6_100621, LSAT_1_V5_GN_7_49040, LSAT_1_V5_GN_7_114941, LSAT_1_V5_GN_3_33400, LSAT_1_V5_GN_9_93420, LSAT_1_V5_GN_6_33381, LSAT_1_V5_GN_6_33321, LSAT_1_V5_GN_6_32320, LSAT_1_V5_GN_6_33341, LSAT_1_V5_GN_8_142860, LSAT_1_V5_GN_8_142841, LSAT_1_V5_GN_8_143560, LSAT_1_V5_GN_8_142801, LSAT_1_V5_GN_8_143701, LSAT_1_V5_GN_8_143440, LSAT_1_V5_GN_2_110381

This is the pathway (3R)-linalool biosynthesis

Identifier: PWY-7709
Synonyms: (R)-linalool biosynthesis
Pathway class: Linalool Biosynthesis
Evidence in the reference record: computational

Summary (from the reference record of this pathway):
General Background Linalool (3,7-dimethyl-1,6-octadien-3-ol) is an acyclic monoterpene alcohol with a pleasant fragrance associated with a diverse array of plants [PMID 7522061]. It is found in lavender, bergamot, jasmine, basil, rosemary, sage, star-anise, cinnamon, clove, nutmeg, coriander, cardamom, ginger, black pepper and mandarin, and is one of the three terpene compounds principally responsible for Muscat aroma. Linalool is a primary compound in floral scent research. Both (3R)-linalool and (3S)-linalool enantiomeric forms occur in nature. Linalool is involved as an attractant in plant interactions with pollinators, herbivores and parasitoids. It has also been shown to be induced by artificial wounding and by jasmonic acid [PMID 17440821]. The de novo synthesis of linalool has been demonstrated in floral tissues [PMID 17440821], barks and roots. Junipers, dicots and monocots emit linalool along with other monoterpenoids. Even though fungi typically do not produce monoterpenes, the de novo synthesis of linalool was demonstrate in some fungi, including the wine yeast strain, Saccharomyces cerevisiae M522, in the absence of grape derived precursors [PMID 15668008]. Recently, it has been demonstrated that linalool is a potent precursor for an advanced biofuel. It can be chemically converted to 1-methyl-cyclopent-2-enol and isobutylene. Dehydration of the alcohol gives rise to methylcyclopentadiene dimers which can be converted into a high density fuel [PMID 21488169]. About This Pathway The C10 monoterpene geranyl diphosphate (GPP) is synthesized from the C5 compounds isopentenyl diphosphate and dimethylallyl diphosphate by the action of EC 2.5.1.1, dimethylallyltranstransferase [PMID 11848932]. (3R)-linalool is produced in a single step from geranyl diphosphate by EC 4.2.3.26, R-linalool synthase. The enzyme was discovered in Mentha x piperita citrata (bergamot mint), which produces an essential oil in which (3R)-linalool and its acetate ester are the only components [PMID 12176064]. Other well-documented plants producing (3R)-linalool include Lavandula angustifolia (lavender) [PMID 17662687], the traditional Chinese medical herb Artemisia annua [PMID 10562427], and Solanum lycopersicum (tomato) [PMID 17440821].
